Organism: Magnolia biondii
Source: MapMan bin assignment (PLAZA 5.0)

Prolyl hydroxylase (5):
MBI09_g21214_MAGBIO, MBI07_g35240_MAGBIO, MBI19_g13514_MAGBIO, MBI07_g44686_MAGBIO, MBI04_g09744_MAGBIO

MapMan bin: Protein modification > hydroxylation
Identifier: 18.9
Parent bin: Protein modification
Child terms with annotated genes: Protein modification > hydroxylation > prolyl hydroxylase (5)
